Phospholipid metabolism in Litchfieldella anticariensis FP35 = DSM 16096

Class: Lipid metabolism. Proteins placed by automatic annotation (unreviewed entries).

Member: acyl phosphate:glycerol-3-phosphate acyltransferase (EC 2.3.1.275). Genes: plsY (L861_16280, S2LC01)
  an acyl phosphate + sn-glycerol 3-phosphate = a 1-acyl-sn-glycero-3-phosphate + phosphate [RHEA:34075]
Member: phosphate acyltransferase (EC 2.3.1.274). Genes: plsX (L861_00880, S2KTN9)
  a fatty acyl-[ACP] + phosphate = an acyl phosphate + holo-[ACP] [RHEA:42292]
